Peptidoglycan biosynthesis in Brevibacillus nitrificans

Class: Cell wall biogenesis. Proteins placed by automatic annotation (unreviewed entries).

Member: D-alanine--D-alanine ligase (EC 6.3.2.4). Genes: ddl (EDM59_29630, A0A3M8CRS9), ddl (EDM59_04910, A0A3M8DK97)
  2 D-alanine + ATP = D-alanyl-D-alanine + ADP + phosphate + H(+) [RHEA:11224]
Member: UDP-N-acetylmuramate dehydrogenase (EC 1.3.1.98). Genes: murB (EDM59_00340, A0A3M8DV59)
  UDP-N-acetyl-alpha-D-muramate + NADP(+) = UDP-N-acetyl-3-O-(1-carboxyvinyl)-alpha-D-glucosamine + NADPH + H(+) [RHEA:12248]
Member: glutamate racemase (EC 5.1.1.3). Genes: racE (EDM59_17470, A0A3M8D8E0)
  L-glutamate = D-glutamate [RHEA:12813]
Member: UDP-N-acetylmuramoyl-L-alanine--D-glutamate ligase (EC 6.3.2.9). Genes: murD (EDM59_00355, A0A3M8DRU3)
  UDP-N-acetyl-alpha-D-muramoyl-L-alanine + D-glutamate + ATP = UDP-N-acetyl-alpha-D-muramoyl-L-alanyl-D-glutamate + ADP + phosphate + H(+) [RHEA:16429]
Member: UDP-N-acetylglucosamine 1-carboxyvinyltransferase (EC 2.5.1.7). Genes: murA (EDM59_29770, A0A3M8CS23), murA (EDM59_27095, A0A3M8CUF7), murA (EDM59_00335, A0A3M8DRT7)
  phosphoenolpyruvate + UDP-N-acetyl-alpha-D-glucosamine = UDP-N-acetyl-3-O-(1-carboxyvinyl)-alpha-D-glucosamine + phosphate [RHEA:18681]
Member: UDP-N-acetylmuramate--L-alanine ligase (EC 6.3.2.8). Genes: murC (EDM59_17660, A0A3M8D9I7)
  UDP-N-acetyl-alpha-D-muramate + L-alanine + ATP = UDP-N-acetyl-alpha-D-muramoyl-L-alanine + ADP + phosphate + H(+) [RHEA:23372]
Member: UDP-N-acetylmuramoyl-L-alanyl-D-glutamate--2,6-diaminopimelate ligase (EC 6.3.2.13). Genes: murE (EDM59_00365, A0A3M8DS22)
  UDP-N-acetyl-alpha-D-muramoyl-L-alanyl-D-glutamate + meso-2,6-diaminopimelate + ATP = UDP-N-acetyl-alpha-D-muramoyl-L-alanyl-gamma-D-glutamyl-meso-2,6-diaminopimelate + ADP + phosphate + H(+) [RHEA:23676]
Member: UDP-N-acetylmuramoyl-tripeptide--D-alanyl-D-alanine ligase (EC 6.3.2.10). Genes: murF (EDM59_29615, A0A3M8CT71)
  D-alanyl-D-alanine + UDP-N-acetyl-alpha-D-muramoyl-L-alanyl-gamma-D-glutamyl-meso-2,6-diaminopimelate + ATP = UDP-N-acetyl-alpha-D-muramoyl-L-alanyl-gamma-D-glutamyl-meso-2,6-diaminopimeloyl-D-alanyl-D-alanine + ADP + phosphate + H(+) [RHEA:28374]
Member: phospho-N-acetylmuramoyl-pentapeptide-transferase (EC 2.7.8.13). Genes: mraY (EDM59_00360, A0A3M8DU36)
  UDP-N-acetyl-alpha-D-muramoyl-L-alanyl-gamma-D-glutamyl-meso-2,6-diaminopimeloyl-D-alanyl-D-alanine + di-trans,octa-cis-undecaprenyl phosphate = di-trans,octa-cis-undecaprenyl diphospho-N-acetyl-alpha-D-muramoyl-L-alanyl-D-glutamyl-meso-2,6-diaminopimeloyl-D-alanyl-D-alanine + UMP [RHEA:28386]
Member: undecaprenyldiphospho-muramoylpentapeptide beta-N-acetylglucosaminyltransferase (EC 2.4.1.227). Genes: murG (EDM59_08610, A0A3M8DNK0), murG (EDM59_00345, A0A3M8DRT0)
  di-trans,octa-cis-undecaprenyl diphospho-N-acetyl-alpha-D-muramoyl-L-alanyl-D-glutamyl-meso-2,6-diaminopimeloyl-D-alanyl-D-alanine + UDP-N-acetyl-alpha-D-glucosamine = di-trans,octa-cis-undecaprenyl diphospho-[N-acetyl-alpha-D-glucosaminyl-(1->4)]-N-acetyl-alpha-D-muramoyl-L-alanyl-D-glutamyl-meso-2,6-diaminopimeloyl-D-alanyl-D-alanine + UDP + H(+) [RHEA:31227]
Other members. Genes: amj (EDM59_27115, A0A3M8CUR6), EDM59_24480 (A0A3M8CXS2), EDM59_21810 (A0A3M8D1A4), murJ (EDM59_16930, A0A3M8D848), EDM59_12495 (A0A3M8DCM0), EDM59_08175 (A0A3M8DLY0)
